(S)-3-hydroxy-3-methylglutaryl-CoA degradation in Glonium stellatum

Class: Metabolic intermediate metabolism. Proteins placed by automatic annotation (unreviewed entries).

Sub-pathway: acetoacetate from (S)-3-hydroxy-3-methylglutaryl-CoA
Step 1 of 1: hydroxymethylglutaryl-CoA lyase (EC 4.1.3.4). Genes: AOQ84DRAFT_314403 (A0A8E2F625)
  (3S)-3-hydroxy-3-methylglutaryl-CoA = acetoacetate + acetyl-CoA [RHEA:24404]
